Organism: Rickettsiella grylli. Proteins placed by automatic annotation (unreviewed entries).

Sub-pathway: D-alanine from L-alanine
Step 1 of 1: alanine racemase (EC 5.1.1.1). Genes: alr (RICGR_0429, A8PLH5)
  L-alanine = D-alanine [RHEA:20249]

Pathway: D-alanine biosynthesis (amino-acid biosynthesis) in Rickettsiella grylli.
